# Solute transport > carrier-mediated transport > MOP superfamily > MATE family > metal-citrate complex transporter (FRD)

Organism: Vanilla planifolia
Source: MapMan bin assignment (PLAZA 5.0)

Genes assigned to this bin (7):
HPP92_006097, HPP92_007564, HPP92_007905, HPP92_021225, HPP92_024881, HPP92_025497, HPP92_025541

Identifier: 24.2.4.1.3
Parent bin: Solute transport > carrier-mediated transport > MOP superfamily > MATE family
